MapMan bin: Protein homeostasis > ubiquitin-proteasome system > ubiquitin-fold protein conjugation > Cullin-based ubiquitylation complexes > CUL4-DDB1 E3 ubiquitin ligase complexes > substrate adaptor activities > COP1-SPA substrate adaptor subcomplex > regulator component SPA
Species: Zea mays
Database: MapMan bin assignment (PLAZA 5.0)
Identifier: 19.2.2.8.3.4.4.2
Parent bin: Protein homeostasis > ubiquitin-proteasome system > ubiquitin-fold protein conjugation > Cullin-based ubiquitylation complexes > CUL4-DDB1 E3 ubiquitin ligase complexes > substrate adaptor activities > COP1-SPA substrate adaptor subcomplex

Genes assigned to this bin (3):
- LOC100384276 (Protein SUPPRESSOR OF PHYA-105 1)
- LOC103635349 (protein SUPPRESSOR OF PHYA-105 1)
- LOC103636244 (protein SPA1-RELATED 4)
